Inositol phosphate metabolism in Marinomonas sp. (strain MWYL1)
Subsystem of Path2Models BMID000000141885, a genome-scale metabolic model of Marinomonas sp. (strain MWYL1). It holds 13 reactions and 28 genes.
The model assigns no subsystems; reactions are grouped by the KEGG pathway of their KEGG reaction, so a group may be only a fragment of its pathway. Arrows are two-way because the pipeline did not curate directions.

1. D-glyceraldehyde-3-phosphate aldose-ketose-isomerase (MNXR5115_i), EC 5.3.1.1
   glycerone phosphate <-> D-glyceraldehyde 3-phosphate  (intracellular)
   Genes: Mmwyl1_1023 or Mmwyl1_3113 or MetaCyc_GHKD_1026_MONOMER or MetaCyc_GHKD_3175_MONOMER

2. 1D-myo-Inositol 4-phosphate phosphohydrolase (MNXR3547_i), EC 3.1.3.25
   H2O + 1D-myo-inositol 4-phosphate(2-) <-> myo-inositol + phosphate  (intracellular)
   Genes: Mmwyl1_0186 or Mmwyl1_1604 or Mmwyl1_3507 or Mmwyl1_3781 or MetaCyc_GHKD_4235_MONOMER

3. 1D-myo-Inositol 3-phosphate phosphohydrolase (MNXR3546_i), EC 3.1.3.25
   H2O + 1D-myo-inositol 3-phosphate(2-) <-> myo-inositol + phosphate  (intracellular)
   Genes: Mmwyl1_0186 or Mmwyl1_1604 or Mmwyl1_3507 or Mmwyl1_3781 or MetaCyc_GHKD_3092_MONOMER or MetaCyc_GHKD_3173_MONOMER or MetaCyc_GHKD_3576_MONOMER or MetaCyc_GHKD_4235_MONOMER

4. myo-Inositol:NAD+ 2-oxidoreductase (MNXR3109_i), EC 1.1.1.18
   H(+) + NADH(2-) + 2,4,6/3,5-pentahydroxycyclohexanone <-> myo-inositol + NAD(+)  (intracellular)
   Genes: Mmwyl1_1599

5. 1D-myo-Inositol 1-phosphate phosphohydrolase (MNXR3542_i), EC 3.1.3.25
   H2O + 1D-myo-inositol 1-phosphate(2-) <-> myo-inositol + phosphate  (intracellular)
   Genes: Mmwyl1_0186 or Mmwyl1_1604 or Mmwyl1_3507 or Mmwyl1_3781 or MetaCyc_GHKD_3092_MONOMER or MetaCyc_GHKD_3173_MONOMER or MetaCyc_GHKD_3576_MONOMER or MetaCyc_GHKD_186_MONOMER or MetaCyc_GHKD_1619_MONOMER or MetaCyc_GHKD_3863_MONOMER

6. 3-Oxopropanoate:NAD+ oxidoreductase (decarboxylating, CoA-acetylating) (MNXR3607_i), EC 1.2.1.-, 1.2.1.18, 1.2.1.27
   CoA + 3-oxopropanoate + NAD(+) <-> NADH(2-) + CO(2) + acetyl-CoA(4-)  (intracellular)
   Genes: Mmwyl1_1597 or Mmwyl1_3349 or Mmwyl1_3662 or Mmwyl1_4044 or MetaCyc_GHKD_1612_MONOMER or MetaCyc_GHKD_3418_MONOMER or MetaCyc_GHKD_3744_MONOMER or MetaCyc_GHKD_4141_MONOMER

7. 3-Oxopropanoate:NADP+ oxidoreductase (decarboxylating, CoA-acetylating) (MNXR5704_i), EC 1.2.1.-, 1.2.1.18
   CO(2) + acetyl-CoA(4-) + NADPH <-> CoA + 3-oxopropanoate + NADP(+)  (intracellular)
   Genes: Mmwyl1_1597 or Mmwyl1_3349 or Mmwyl1_3662 or Mmwyl1_4044

8. D-chiro-inositol:NAD+ oxidoreductase (MNXR36685_i), EC 1.1.1.18, 1.1.1.n6
   H(+) + NADH(2-) + 2D-2,3,5/4,6-pentahydroxycyclohexanone <-> 1D-chiro-inositol + NAD(+)  (intracellular)
   Genes: Mmwyl1_1599

9. 2,4,6/3,5-Pentahydroxycyclohexanone hydro-lyase (MNXR57735_i), EC 4.2.1.44
   H(+) + 3D-3,5/4-trihydroxycyclohexane-1,2-dione + H2O <-> 2,4,6/3,5-pentahydroxycyclohexanone  (intracellular)
   Genes: Mmwyl1_1596

10. 3D-(3,5/4)-Trihydroxycyclohexane-1,2-dione acylhydrolase (decyclizing) (MNXR60863_i), EC 3.7.1.-, 3.7.1.n2
   H(+) + 3D-3,5/4-trihydroxycyclohexane-1,2-dione + H2O <-> H(+) + 5-deoxy-D-glucuronate  (intracellular)
   Genes: Mmwyl1_1595

11. 5-Deoxy-glucuranate isomerase (MNXR18179_i), EC 5.3.1.-, 5.3.1.n1
   5-dehydro-2-deoxy-D-gluconate <-> 5-deoxy-D-glucuronate  (intracellular)
   Genes: Mmwyl1_1598

12. ATP:5-dehydro-2-deoxy-D-gluconate 6-phosphotransferase (MNXR8291_i), EC 2.7.1.92
   H(+) + 6-phosphonato-5-dehydro-2-deoxy-D-gluconate(3-) + ADP <-> 5-dehydro-2-deoxy-D-gluconate + ATP  (intracellular)
   Genes: Mmwyl1_1594

13. 1D-myo-inositol-3-phosphate lyase (isomerizing) (MNXR60386_i), EC 5.5.1.4
   beta-D-glucose 6-phosphate(2-) <-> 1D-myo-inositol 3-phosphate(2-)  (intracellular)

Genes: Mmwyl1_1023, Mmwyl1_3113, MetaCyc_GHKD_1026_MONOMER, MetaCyc_GHKD_3175_MONOMER, Mmwyl1_1597, Mmwyl1_3349, Mmwyl1_3662, Mmwyl1_4044, MetaCyc_GHKD_1612_MONOMER, MetaCyc_GHKD_3418_MONOMER, MetaCyc_GHKD_3744_MONOMER, MetaCyc_GHKD_4141_MONOMER, Mmwyl1_0186, Mmwyl1_1604, Mmwyl1_3507, Mmwyl1_3781, MetaCyc_GHKD_3092_MONOMER, MetaCyc_GHKD_3173_MONOMER, MetaCyc_GHKD_3576_MONOMER, MetaCyc_GHKD_4235_MONOMER, Mmwyl1_1599, MetaCyc_GHKD_186_MONOMER, MetaCyc_GHKD_1619_MONOMER, MetaCyc_GHKD_3863_MONOMER, Mmwyl1_1596, Mmwyl1_1595, Mmwyl1_1598, Mmwyl1_1594